Organism: Rhizobium terricola. Proteins placed by automatic annotation (unreviewed entries).

Member: pyruvate, water dikinase (EC 2.7.9.2). Genes: ppsA (HHL25_17780, A0A7Y0AYR7)
  pyruvate + ATP + H2O = phosphoenolpyruvate + AMP + phosphate + 2 H(+) [RHEA:11364]
Member: glucose-6-phosphate isomerase (EC 5.3.1.9). Genes: pgi (HHL25_12835, A0A7Y0AWX7)
  alpha-D-glucose 6-phosphate = beta-D-fructose 6-phosphate [RHEA:11816]
Member: triose-phosphate isomerase (EC 5.3.1.1). Genes: tpiA (HHL25_04790, A0A7Y0FV59)
  D-glyceraldehyde 3-phosphate = dihydroxyacetone phosphate [RHEA:18585]
Member: phosphoenolpyruvate carboxykinase (ATP) (EC 4.1.1.49). Genes: pckA (HHL25_15205, A0A7Y0FWF9)
  oxaloacetate + ATP = phosphoenolpyruvate + ADP + CO2 [RHEA:18617]
Member: pyruvate carboxylase (EC 6.4.1.1). Genes: pyc (HHL25_16465, A0A7Y0AYK9)
  hydrogencarbonate + pyruvate + ATP = oxaloacetate + ADP + phosphate + H(+) [RHEA:20844]

Pathway: gluconeogenesis (carbohydrate biosynthesis) in Rhizobium terricola.
